One subsystem of EMBL GEMs Paludisphaera borealis PX4, a genome-scale metabolic model of Paludisphaera borealis PX4: 115 reactions and 18 genes.
The model file names no subsystems; reactions are grouped by the subsystem or pathway that their identifiers have in BiGG, VMH, KEGG or MetaCyc, so a group may be only a fragment of its pathway.

1. Acyl-(acyl carrier protein):phosphate acyltransferase (C12:0)
   Dodecanoyl-ACP (n-C12:0ACP) + H+ + Phosphate → Acyl carrier protein + Dodecanoly-phosphate (n-C12:0)  (cytosol)
   Genes: WP_076346348.1

2. Acyl-phosphate:glycerol-3-phosphate acyltransferase (C12:0)
   Dodecanoly-phosphate (n-C12:0) + Glycerol 3-phosphate → 1-dodecanoyl-sn-glycerol 3-phosphate + H+ + Phosphate  (cytosol)
   Genes: WP_083713325.1

3. 1-tetradecanoyl-sn-glycerol 3-phosphate O-acyltransferase (n-C12:0), EC 2.3.1.51
   1-dodecanoyl-sn-glycerol 3-phosphate + Dodecanoyl-ACP (n-C12:0ACP) → Acyl carrier protein + 1,2-didodecanoyl-sn-glycerol 3-phosphate  (cytosol)
   Genes: WP_083712868.1

4. CDP-diacylglycerol synthetase (n-C12:0), EC 2.7.7.41
   CTP + H+ + 1,2-didodecanoyl-sn-glycerol 3-phosphate → CDP-1,2-didodecanoylglycerol + Diphosphate  (cytosol)
   Genes: WP_076344377.1 or WP_076344414.1

5. Phosphatidylglycerol synthase (n-C12:0), EC 2.7.8.5
   CDP-1,2-didodecanoylglycerol + Glycerol 3-phosphate → CMP + H+ + Phosphatidylglycerophosphate (didodecanoyl, n-C12:0)  (cytosol)
   Genes: WP_076350600.1

6. Acylphosphatase (C12:0)
   Dodecanoly-phosphate (n-C12:0) + H2O → Dodecanoate (n-C12:0) + 2 H+ + Phosphate  (cytosol)
   Genes: WP_076349467.1

7. 2-acyl-glycerophospho-ethanolamine acyltransferase (n-C12:0)
   2-Acyl-sn-glycero-3-phosphoethanolamine (n-C12:0) + ATP + Dodecanoate (n-C12:0) → AMP + Phosphatidylethanolamine (didodecanoyl, n-C12:0) + Diphosphate  (cytosol)
   Genes: WP_083714035.1

8. 2-acyl-glycerophospho-glycerol acyltransferase (n-C12:0)
   2-Acyl-sn-glycero-3-phosphoglycerol (n-C12:0) + ATP + Dodecanoate (n-C12:0) → AMP + Phosphatidylglycerol (didodecanoyl, n-C12:0) + Diphosphate  (cytosol)
   Genes: WP_083714035.1

9. Acyl-(acyl carrier protein):phosphate acyltransferase (C14:0)
   H+ + Myristoyl-ACP (n-C14:0ACP) + Phosphate → Acyl carrier protein + Tetradecanoyl-phosphate (n-C14:0)  (cytosol)
   Genes: WP_076346348.1

10. Acyl-phosphate:glycerol-3-phosphate acyltransferase (C14:0)
   Glycerol 3-phosphate + Tetradecanoyl-phosphate (n-C14:0) → 1-tetradecanoyl-sn-glycerol 3-phosphate + H+ + Phosphate  (cytosol)
   Genes: WP_083713325.1

11. 1-tetradecanoyl-sn-glycerol 3-phosphate O-acyltransferase (n-C14:0), EC 2.3.1.51
   1-tetradecanoyl-sn-glycerol 3-phosphate + Myristoyl-ACP (n-C14:0ACP) → Acyl carrier protein + 1,2-ditetradecanoyl-sn-glycerol 3-phosphate  (cytosol)
   Genes: WP_083712868.1

12. CDP-diacylglycerol synthetase (n-C14:0), EC 2.7.7.41
   CTP + H+ + 1,2-ditetradecanoyl-sn-glycerol 3-phosphate → CDP-1,2-ditetradecanoylglycerol + Diphosphate  (cytosol)
   Genes: WP_076344377.1 or WP_076344414.1

13. Phosphatidylglycerol synthase (n-C14:0)
   CDP-1,2-ditetradecanoylglycerol + Glycerol 3-phosphate → CMP + H+ + Phosphatidylglycerophosphate (ditetradecanoyl, n-C14:0)  (cytosol)
   Genes: WP_076350600.1

14. Acylphosphatase (C14:0)
   H2O + Tetradecanoyl-phosphate (n-C14:0) → 2 H+ + Phosphate + Tetradecanoate (n-C14:0)  (cytosol)
   Genes: WP_076349467.1

15. 2-acyl-glycerophospho-ethanolamine acyltransferase (n-C14:0)
   2-Acyl-sn-glycero-3-phosphoethanolamine (n-C14:0) + ATP + Tetradecanoate (n-C14:0) → AMP + Phosphatidylethanolamine (ditetradecanoyl, n-C14:0) + Diphosphate  (cytosol)
   Genes: WP_083714035.1

16. 2-acyl-glycerophospho-glycerol acyltransferase (n-C14:0)
   2-Acyl-sn-glycero-3-phosphoglycerol (n-C14:0) + ATP + Tetradecanoate (n-C14:0) → AMP + Phosphatidylglycerol (ditetradecanoyl, n-C14:0) + Diphosphate  (cytosol)
   Genes: WP_083714035.1

17. Acyl-(acyl carrier protein):phosphate acyltransferase (C14:1)
   H+ + Phosphate + Cis-tetradec-7-enoyl-[acyl-carrier protein] (n-C14:1) → Acyl carrier protein + Tetradecanoyl-phosphate (n-C14:1)  (cytosol)
   Genes: WP_076346348.1

18. Acyl-phosphate:glycerol-3-phosphate acyltransferase (C14:1)
   Glycerol 3-phosphate + Tetradecanoyl-phosphate (n-C14:1) → 1-tetradec-7-enoyl-sn-glycerol 3-phosphate + H+ + Phosphate  (cytosol)
   Genes: WP_083713325.1

19. 1-tetradec-7-enoyl-sn-glycerol 3-phosphate O-acyltransferase (n-C14:1), EC 2.3.1.51
   1-tetradec-7-enoyl-sn-glycerol 3-phosphate + Cis-tetradec-7-enoyl-[acyl-carrier protein] (n-C14:1) → Acyl carrier protein + 1,2-ditetradec-7-enoyl-sn-glycerol 3-phosphate  (cytosol)
   Genes: WP_083712868.1

20. CDP-diacylglycerol synthetase (n-C14:1), EC 2.7.7.41
   CTP + H+ + 1,2-ditetradec-7-enoyl-sn-glycerol 3-phosphate → CDP-1,2-ditetradec-7-enoylglycerol + Diphosphate  (cytosol)
   Genes: WP_076344414.1

21. Phosphatidylglycerol synthase (n-C14:1)
   CDP-1,2-ditetradec-7-enoylglycerol + Glycerol 3-phosphate → CMP + H+ + Phosphatidylglycerophosphate (ditetradec-7-enoyl, n-C14:1)  (cytosol)
   Genes: WP_076350600.1

22. Acylphosphatase (C14:1)
   H2O + Tetradecanoyl-phosphate (n-C14:1) → 2 H+ + Phosphate + Tetradecenoate (n-C14:1)  (cytosol)
   Genes: WP_076349467.1

23. 2-acyl-glycerophospho-ethanolamine acyltransferase (n-C14:1)
   2-Acyl-sn-glycero-3-phosphoethanolamine (n-C14:1) + ATP + Tetradecenoate (n-C14:1) → AMP + Phosphatidylethanolamine (ditetradec-7-enoyl, n-C14:1) + Diphosphate  (cytosol)
   Genes: WP_083714035.1

24. 2-acyl-glycerophospho-glycerol acyltransferase (n-C14:1)
   2-Acyl-sn-glycero-3-phosphoglycerol (n-C14:1) + ATP + Tetradecenoate (n-C14:1) → AMP + Phosphatidylglycerol (ditetradec-7-enoyl, n-C14:1) + Diphosphate  (cytosol)
   Genes: WP_083714035.1

25. Acyl-(acyl carrier protein):phosphate acyltransferase (C16:0)
   H+ + Palmitoyl-ACP (n-C16:0ACP) + Phosphate → Acyl carrier protein + Hexadecanoyl-phosphate (n-C16:0)  (cytosol)
   Genes: WP_076346348.1

26. Acyl-phosphate:glycerol-3-phosphate acyltransferase (C16:0)
   Glycerol 3-phosphate + Hexadecanoyl-phosphate (n-C16:0) → 1-hexadecanoyl-sn-glycerol 3-phosphate + H+ + Phosphate  (cytosol)
   Genes: WP_083713325.1

27. 1-hexadecanoyl-sn-glycerol 3-phosphate O-acyltransferase (n-C16:0), EC 2.3.1.51
   1-hexadecanoyl-sn-glycerol 3-phosphate + Palmitoyl-ACP (n-C16:0ACP) → Acyl carrier protein + 1,2-dihexadecanoyl-sn-glycerol 3-phosphate  (cytosol)
   Genes: WP_076343268.1 or WP_083712868.1

28. CDP-diacylglycerol synthetase (n-C16:0), EC 2.7.7.41
   CTP + H+ + 1,2-dihexadecanoyl-sn-glycerol 3-phosphate → CDP-1,2-dihexadecanoylglycerol + Diphosphate  (cytosol)
   Genes: WP_076344377.1 or WP_076344414.1

29. Phosphatidylglycerol synthase (n-C16:0), EC 2.7.8.5
   CDP-1,2-dihexadecanoylglycerol + Glycerol 3-phosphate → CMP + H+ + Phosphatidylglycerophosphate (dihexadecanoyl, n-C16:0)  (cytosol)
   Genes: WP_076350600.1

30. Phosphatidylserine syntase (n-C16:0), EC 2.7.8.8
   CDP-1,2-dihexadecanoylglycerol + L-Serine → CMP + H+ + Phosphatidylserine (dihexadecanoyl, n-C16:0)  (cytosol)

31. Phosphatidylserine decarboxylase (n-C16:0), EC 4.1.1.65
   H+ + Phosphatidylserine (dihexadecanoyl, n-C16:0) → CO2 + Phosphatidylethanolamine (dihexadecanoyl, n-C16:0)  (cytosol)

32. Phosphatidate phosphatase (n-C16:0), EC 3.1.3.4
   H2O + 1,2-dihexadecanoyl-sn-glycerol 3-phosphate → 1,2-Diacyl-sn-glycerol (dihexadecanoyl, n-C16:0) + Phosphate  (cytosol)
   Genes: WP_076347144.1

33. Diacylglycerol kinase (n-C16:0), EC 2.7.1.107
   1,2-Diacyl-sn-glycerol (dihexadecanoyl, n-C16:0) + ATP → ADP + H+ + 1,2-dihexadecanoyl-sn-glycerol 3-phosphate  (cytosol)
   Genes: WP_076343831.1 or WP_076349442.1

34. Acylphosphatase (C16:0)
   H2O + Hexadecanoyl-phosphate (n-C16:0) → 2 H+ + Hexadecanoate (n-C16:0) + Phosphate  (cytosol)
   Genes: WP_076349467.1

35. 2-acyl-glycerophospho-ethanolamine acyltransferase (n-C16:0), EC 2.3.1.40
   2-Acyl-sn-glycero-3-phosphoethanolamine (n-C16:0) + ATP + Hexadecanoate (n-C16:0) → AMP + Phosphatidylethanolamine (dihexadecanoyl, n-C16:0) + Diphosphate  (cytosol)
   Genes: WP_083714035.1

36. 2-acyl-glycerophospho-glycerol acyltransferase (n-C16:0)
   2-Acyl-sn-glycero-3-phosphoglycerol (n-C16:0) + ATP + Hexadecanoate (n-C16:0) → AMP + Phosphatidylglycerol (dihexadecanoyl, n-C16:0) + Diphosphate  (cytosol)
   Genes: WP_083714035.1

37. Acyl-(acyl carrier protein):phosphate acyltransferase (C16:1)
   H+ + Cis-hexadec-9-enoyl-[acyl-carrier protein] (n-C16:1) + Phosphate → Acyl carrier protein + Hexadecanoyl-phosphate (n-C16:1)  (cytosol)
   Genes: WP_076346348.1

38. Acyl-phosphate:glycerol-3-phosphate acyltransferase (C16:1)
   Glycerol 3-phosphate + Hexadecanoyl-phosphate (n-C16:1) → 1-hexadec-9-enoyl-sn-glycerol 3-phosphate + H+ + Phosphate  (cytosol)
   Genes: WP_083713325.1

39. 1-hexadec-7-enoyl-sn-glycerol 3-phosphate O-acyltransferase (n-C16:1), EC 2.3.1.51
   1-hexadec-9-enoyl-sn-glycerol 3-phosphate + Cis-hexadec-9-enoyl-[acyl-carrier protein] (n-C16:1) → Acyl carrier protein + 1,2-dihexadec-9-enoyl-sn-glycerol 3-phosphate  (cytosol)
   Genes: WP_083712868.1

40. CDP-diacylglycerol synthetase (n-C16:1), EC 2.7.7.41
   CTP + H+ + 1,2-dihexadec-9-enoyl-sn-glycerol 3-phosphate → CDP-1,2-dihexadec-9-enoylglycerol + Diphosphate  (cytosol)
   Genes: WP_076344377.1 or WP_076344414.1

41. Phosphatidylglycerol synthase (n-C16:1), EC 2.7.8.5
   CDP-1,2-dihexadec-9-enoylglycerol + Glycerol 3-phosphate → CMP + H+ + Phosphatidylglycerophosphate (dihexadec-9-enoyl, n-C16:1)  (cytosol)
   Genes: WP_076350600.1

42. Acylphosphatase (C16:1)
   H2O + Hexadecanoyl-phosphate (n-C16:1) → 2 H+ + Hexadecenoate (n-C16:1) + Phosphate  (cytosol)
   Genes: WP_076349467.1

43. 2-acyl-glycerophospho-ethanolamine acyltransferase (n-C16:1)
   2-Acyl-sn-glycero-3-phosphoethanolamine (n-C16:1) + ATP + Hexadecenoate (n-C16:1) → AMP + Phosphatidylethanolamine (dihexadec-9enoyl, n-C16:1) + Diphosphate  (cytosol)
   Genes: WP_083714035.1

44. 2-acyl-glycerophospho-glycerol acyltransferase (n-C16:1)
   2-Acyl-sn-glycero-3-phosphoglycerol (n-C16:1) + ATP + Hexadecenoate (n-C16:1) → AMP + Phosphatidylglycerol (dihexadec-9-enoyl, n-C16:1) + Diphosphate  (cytosol)
   Genes: WP_083714035.1

45. Acyl-(acyl carrier protein):phosphate acyltransferase (C18:0)
   H+ + Octadecanoyl-ACP (n-C18:0ACP) + Phosphate → Acyl carrier protein + Octadecanoyl-phosphate (n-C18:0)  (cytosol)
   Genes: WP_076346348.1

46. Acyl-phosphate:glycerol-3-phosphate acyltransferase (C18:0)
   Glycerol 3-phosphate + Octadecanoyl-phosphate (n-C18:0) → 1-octadecanoyl-sn-glycerol 3-phosphate + H+ + Phosphate  (cytosol)
   Genes: WP_083713325.1

47. 1-octadecanoyl-sn-glycerol 3-phosphate O-acyltransferase (n-C18:0), EC 2.3.1.51
   1-octadecanoyl-sn-glycerol 3-phosphate + Octadecanoyl-ACP (n-C18:0ACP) → Acyl carrier protein + 1,2-dioctadecanoyl-sn-glycerol 3-phosphate  (cytosol)
   Genes: WP_083712868.1

48. CDP-diacylglycerol synthetase (n-C18:0), EC 2.7.7.41
   CTP + H+ + 1,2-dioctadecanoyl-sn-glycerol 3-phosphate → CDP-1,2-dioctadecanoylglycerol + Diphosphate  (cytosol)
   Genes: WP_076344377.1 or WP_076344414.1

49. Phosphatidylglycerol synthase (n-C18:0), EC 2.7.8.5
   CDP-1,2-dioctadecanoylglycerol + Glycerol 3-phosphate → CMP + H+ + Phosphatidylglycerophosphate (dioctadecanoyl, n-C18:0)  (cytosol)
   Genes: WP_076350600.1

50. Phosphatidylserine syntase (n-C18:0), EC 2.7.8.8
   CDP-1,2-dioctadecanoylglycerol + L-Serine → CMP + H+ + Phosphatidylserine (dioctadecanoyl, n-C18:0)  (cytosol)

51. Phosphatidylserine decarboxylase (n-C18:0), EC 4.1.1.65
   H+ + Phosphatidylserine (dioctadecanoyl, n-C18:0) → CO2 + Phosphatidylethanolamine (dioctadecanoyl, n-C18:0)  (cytosol)

52. Acylphosphatase (C18:0)
   H2O + Octadecanoyl-phosphate (n-C18:0) → 2 H+ + Octadecanoate (n-C18:0) + Phosphate  (cytosol)
   Genes: WP_076349467.1

53. 2-acyl-glycerophospho-ethanolamine acyltransferase (n-C18:0), EC 2.3.1.40
   2-Acyl-sn-glycero-3-phosphoethanolamine (n-C18:0) + ATP + Octadecanoate (n-C18:0) → AMP + Phosphatidylethanolamine (dioctadecanoyl, n-C18:0) + Diphosphate  (cytosol)
   Genes: WP_083714035.1

54. 2-acyl-glycerophospho-glycerol acyltransferase (n-C18:0)
   2-Acyl-sn-glycero-3-phosphoglycerol (n-C18:0) + ATP + Octadecanoate (n-C18:0) → AMP + Phosphatidylglycerol (dioctadecanoyl, n-C18:0) + Diphosphate  (cytosol)
   Genes: WP_083714035.1

55. Acyl-(acyl carrier protein):phosphate acyltransferase (C18:1)
   H+ + Cis-octadec-11-enoyl-[acyl-carrier protein] (n-C18:1) + Phosphate → Acyl carrier protein + Octadecanoyl-phosphate (n-C18:1)  (cytosol)
   Genes: WP_076346348.1

56. Acyl-phosphate:glycerol-3-phosphate acyltransferase (C18:1)
   Glycerol 3-phosphate + Octadecanoyl-phosphate (n-C18:1) → 1-octadec-11-enoyl-sn-glycerol 3-phosphate + H+ + Phosphate  (cytosol)
   Genes: WP_083713325.1

57. 1-octadec-7-enoyl-sn-glycerol 3-phosphate O-acyltransferase (n-C18:1), EC 2.3.1.51
   1-octadec-11-enoyl-sn-glycerol 3-phosphate + Cis-octadec-11-enoyl-[acyl-carrier protein] (n-C18:1) → Acyl carrier protein + 1,2-dioctadec-11-enoyl-sn-glycerol 3-phosphate  (cytosol)
   Genes: WP_083712868.1

58. CDP-diacylglycerol synthetase (n-C18:1), EC 2.7.7.41
   CTP + H+ + 1,2-dioctadec-11-enoyl-sn-glycerol 3-phosphate → CDP-1,2-dioctadec-11-enoylglycerol + Diphosphate  (cytosol)
   Genes: WP_076344377.1 or WP_076344414.1

59. Phosphatidylglycerol synthase (n-C18:1), EC 2.7.8.5
   CDP-1,2-dioctadec-11-enoylglycerol + Glycerol 3-phosphate → CMP + H+ + Phosphatidylglycerophosphate (dioctadec-11-enoyl, n-C18:1)  (cytosol)
   Genes: WP_076350600.1

60. Acylphosphatase (C18:1)
   H2O + Octadecanoyl-phosphate (n-C18:1) → 2 H+ + Octadecenoate (n-C18:1) + Phosphate  (cytosol)
   Genes: WP_076349467.1

61. 2-acyl-glycerophospho-ethanolamine acyltransferase (n-C18:1)
   2-Acyl-sn-glycero-3-phosphoethanolamine (n-C18:1) + ATP + Octadecenoate (n-C18:1) → AMP + Phosphatidylethanolamine (dioctadec-11-enoyl, n-C18:1) + Diphosphate  (cytosol)
   Genes: WP_083714035.1

62. 2-acyl-glycerophospho-glycerol acyltransferase (n-C18:1)
   2-Acyl-sn-glycero-3-phosphoglycerol (n-C18:1) + ATP + Octadecenoate (n-C18:1) → AMP + Phosphatidylglycerol (dioctadec-11-enoyl, n-C18:1) + Diphosphate  (cytosol)
   Genes: WP_083714035.1

63. Diacylglycerol kinase (n-C12:0)
   1,2-Diacyl-sn-glycerol (didodecanoyl, n-C12:0) + ATP → ADP + H+ + 1,2-didodecanoyl-sn-glycerol 3-phosphate  (cytosol)
   Genes: WP_076343831.1 or WP_076349442.1

64. Diacylglycerol kinase (n-C14:0)
   1,2-Diacyl-sn-glycerol (ditetradecanoyl, n-C14:0) + ATP → ADP + H+ + 1,2-ditetradecanoyl-sn-glycerol 3-phosphate  (cytosol)
   Genes: WP_076343831.1 or WP_076349442.1

65. Diacylglycerol kinase (n-C14:1)
   1,2-Diacyl-sn-glycerol (ditetradec-7-enoyl, n-C14:1) + ATP → ADP + H+ + 1,2-ditetradec-7-enoyl-sn-glycerol 3-phosphate  (cytosol)
   Genes: WP_076343831.1 or WP_076349442.1

66. Diacylglycerol kinase (n-C16:1)
   1,2-Diacyl-sn-glycerol (dihexadec-9-enoyl, n-C16:1) + ATP → ADP + H+ + 1,2-dihexadec-9-enoyl-sn-glycerol 3-phosphate  (cytosol)
   Genes: WP_076343831.1 or WP_076349442.1

67. Diacylglycerol kinase (n-C18:0)
   1,2-Diacyl-sn-glycerol (dioctadecanoyl, n-C18:0) + ATP → ADP + H+ + 1,2-dioctadecanoyl-sn-glycerol 3-phosphate  (cytosol)
   Genes: WP_076343831.1 or WP_076349442.1

68. Diacylglycerol kinase (n-C18:1)
   1,2-Diacyl-sn-glycerol (dioctadec-11-enoyl, n-C18:1) + ATP → ADP + H+ + 1,2-dioctadec-11-enoyl-sn-glycerol 3-phosphate  (cytosol)
   Genes: WP_076343831.1 or WP_076349442.1

69. Lysophospholipase L2 (2-acylglycerophosphoethanolamine, n-C16:0), EC 3.1.1.5
   2-Acyl-sn-glycero-3-phosphoethanolamine (n-C16:0) + H2O → Sn-Glycero-3-phosphoethanolamine + H+ + Hexadecanoate (n-C16:0)  (cytosol)
   Genes: WP_076344299.1

70. Glycerophosphodiester phosphodiesterase (Glycerophosphoethanolamine), EC 3.1.4.46
   Sn-Glycero-3-phosphoethanolamine + H2O → Ethanolamine + Glycerol 3-phosphate + H+  (cytosol)
   Genes: WP_076344562.1 or WP_076346550.1 or WP_099091985.1

71. Glycerol-3-phosphate acyltransferase (C12:0), EC 2.3.1.15
   Dodecanoyl-ACP (n-C12:0ACP) + Glycerol 3-phosphate → 1-dodecanoyl-sn-glycerol 3-phosphate + Acyl carrier protein  (cytosol)
   Genes: WP_076346348.1

72. Glycerol-3-phosphate acyltransferase (C14:0), EC 2.3.1.15
   Glycerol 3-phosphate + Myristoyl-ACP (n-C14:0ACP) → 1-tetradecanoyl-sn-glycerol 3-phosphate + Acyl carrier protein  (cytosol)
   Genes: WP_076346348.1

73. Glycerol-3-phosphate acyltransferase (C16:0), EC 2.3.1.15
   Glycerol 3-phosphate + Palmitoyl-ACP (n-C16:0ACP) → 1-hexadecanoyl-sn-glycerol 3-phosphate + Acyl carrier protein  (cytosol)
   Genes: WP_076346348.1

74. Glycerol-3-phosphate acyltransferase (C16:1), EC 2.3.1.15
   Glycerol 3-phosphate + Cis-hexadec-9-enoyl-[acyl-carrier protein] (n-C16:1) → 1-hexadec-9-enoyl-sn-glycerol 3-phosphate + Acyl carrier protein  (cytosol)
   Genes: WP_076346348.1

75. Glycerol-3-phosphate acyltransferase (C18:0), EC 2.3.1.15
   Glycerol 3-phosphate + Octadecanoyl-ACP (n-C18:0ACP) → 1-octadecanoyl-sn-glycerol 3-phosphate + Acyl carrier protein  (cytosol)
   Genes: WP_076346348.1

76. Glycerol-3-phosphate acyltransferase (C18:1), EC 2.3.1.15
   Glycerol 3-phosphate + Cis-octadec-11-enoyl-[acyl-carrier protein] (n-C18:1) → 1-octadec-11-enoyl-sn-glycerol 3-phosphate + Acyl carrier protein  (cytosol)
   Genes: WP_076346348.1

77. Glycerol-3-phosphate dehydrogenase (NAD), EC 1.1.1.94
   Glycerol 3-phosphate + NAD+ ⇌ Dihydroxyacetone phosphate + H+ + NADH  (cytosol)
   Genes: WP_076346112.1 or WP_076351293.1

78. Glycerol-3-phosphate dehydrogenase (NADP), EC 1.1.1.94
   Dihydroxyacetone phosphate + H+ + NADPH → Glycerol 3-phosphate + NADP+  (cytosol)
   Genes: WP_076351293.1

79. Lysophospholipase L2 (2-acylglycerophosphoethanolamine, n-C18:0), EC 3.1.1.5
   2-Acyl-sn-glycero-3-phosphoethanolamine (n-C18:0) + H2O → Sn-Glycero-3-phosphoethanolamine + H+ + Octadecanoate (n-C18:0)  (cytosol)
   Genes: WP_076344299.1

80. Lysophospholipase L2 (2-acylglycerophosphoglycerol, n-C12:0)
   2-Acyl-sn-glycero-3-phosphoglycerol (n-C12:0) + H2O → Dodecanoate (n-C12:0) + Glycerophosphoglycerol + H+  (cytosol)

81. Glycerophosphodiester phosphodiesterase (Glycerophosphoglycerol), EC 3.1.4.46
   Glycerophosphoglycerol + H2O → Glycerol + Glycerol 3-phosphate + H+  (cytosol)
   Genes: WP_076344562.1 or WP_076346550.1 or WP_099091985.1

82. Lysophospholipase L2 (2-acylglycerophosphoglycerol, n-C14:0)
   2-Acyl-sn-glycero-3-phosphoglycerol (n-C14:0) + H2O → Glycerophosphoglycerol + H+ + Tetradecanoate (n-C14:0)  (cytosol)

83. Lysophospholipase L2 (2-acylglycerophosphoglycerol, n-C14:1)
   2-Acyl-sn-glycero-3-phosphoglycerol (n-C14:1) + H2O → Glycerophosphoglycerol + H+ + Tetradecenoate (n-C14:1)  (cytosol)

84. Lysophospholipase L2 (2-acylglycerophosphoglycerol, n-C16:0)
   2-Acyl-sn-glycero-3-phosphoglycerol (n-C16:0) + H2O → Glycerophosphoglycerol + H+ + Hexadecanoate (n-C16:0)  (cytosol)

85. Lysophospholipase L2 (2-acylglycerophosphoglycerol, n-C16:1)
   2-Acyl-sn-glycero-3-phosphoglycerol (n-C16:1) + H2O → Glycerophosphoglycerol + H+ + Hexadecenoate (n-C16:1)  (cytosol)

86. Lysophospholipase L2 (2-acylglycerophosphoglycerol, n-C18:0)
   2-Acyl-sn-glycero-3-phosphoglycerol (n-C18:0) + H2O → Glycerophosphoglycerol + H+ + Octadecanoate (n-C18:0)  (cytosol)

87. Lysophospholipase L2 (2-acylglycerophosphoglycerol, n-C18:1)
   2-Acyl-sn-glycero-3-phosphoglycerol (n-C18:1) + H2O → Glycerophosphoglycerol + H+ + Octadecenoate (n-C18:1)  (cytosol)

88. Phosphatidate phosphatase (periplasmic, n-C12:0)
   H2O + 1,2-didodecanoyl-sn-glycerol 3-phosphate → 1,2-Diacyl-sn-glycerol (didodecanoyl, n-C12:0) + Phosphate  (periplasm)

89. Phosphatidate phosphatase (periplasmic, n-C14:0)
   H2O + 1,2-ditetradecanoyl-sn-glycerol 3-phosphate → 1,2-Diacyl-sn-glycerol (ditetradecanoyl, n-C14:0) + Phosphate  (periplasm)

90. Phosphatidate phosphatase (periplasmic, n-C14:1)
   H2O + 1,2-ditetradec-7-enoyl-sn-glycerol 3-phosphate → 1,2-Diacyl-sn-glycerol (ditetradec-7-enoyl, n-C14:1) + Phosphate  (periplasm)

91. Phosphatidate phosphatase (periplasmic, n-C16:0), EC 3.1.3.4
   H2O + 1,2-dihexadecanoyl-sn-glycerol 3-phosphate → 1,2-Diacyl-sn-glycerol (dihexadecanoyl, n-C16:0) + Phosphate  (periplasm)

92. Phosphatidate phosphatase (periplasmic, n-C16:1)
   H2O + 1,2-dihexadec-9-enoyl-sn-glycerol 3-phosphate → 1,2-Diacyl-sn-glycerol (dihexadec-9-enoyl, n-C16:1) + Phosphate  (periplasm)

93. Phosphatidate phosphatase (periplasmic, n-C18:0)
   H2O + 1,2-dioctadecanoyl-sn-glycerol 3-phosphate → 1,2-Diacyl-sn-glycerol (dioctadecanoyl, n-C18:0) + Phosphate  (periplasm)

94. Phosphatidate phosphatase (periplasmic, n-C18:1)
   H2O + 1,2-dioctadec-11-enoyl-sn-glycerol 3-phosphate → 1,2-Diacyl-sn-glycerol (dioctadec-11-enoyl, n-C18:1) + Phosphate  (periplasm)

95. Phosphatidylglycerol phosphate phosphatase (periplasm, n-C14:0), EC 3.1.3.27
   H2O + Phosphatidylglycerophosphate (didodecanoyl, n-C12:0) → Phosphatidylglycerol (didodecanoyl, n-C12:0) + Phosphate  (periplasm)

96. Phospholipase A1 (phosphatidylglycerol, n-C12:0) (periplasm)
   H2O + Phosphatidylglycerol (didodecanoyl, n-C12:0) → 2-Acyl-sn-glycero-3-phosphoglycerol (n-C12:0) + Dodecanoate (n-C12:0) + H+  (periplasm)

97. Phosphatidylglycerol phosphate phosphatase (periplasm, n-C14:0)
   H2O + Phosphatidylglycerophosphate (ditetradecanoyl, n-C14:0) → Phosphatidylglycerol (ditetradecanoyl, n-C14:0) + Phosphate  (periplasm)

98. Phospholipase A1 (phosphatidylglycerol, n-C14:0) (periplasm)
   H2O + Phosphatidylglycerol (ditetradecanoyl, n-C14:0) → 2-Acyl-sn-glycero-3-phosphoglycerol (n-C14:0) + H+ + Tetradecanoate (n-C14:0)  (periplasm)

99. Phosphatidylglycerol phosphate phosphatase (periplasm, n-C14:1)
   H2O + Phosphatidylglycerophosphate (ditetradec-7-enoyl, n-C14:1) → Phosphatidylglycerol (ditetradec-7-enoyl, n-C14:1) + Phosphate  (periplasm)

100. Phospholipase A1 (phosphatidylglycerol, n-C14:1) (periplasm)
   H2O + Phosphatidylglycerol (ditetradec-7-enoyl, n-C14:1) → 2-Acyl-sn-glycero-3-phosphoglycerol (n-C14:1) + H+ + Tetradecenoate (n-C14:1)  (periplasm)

101. Phosphatidylglycerol phosphate phosphatase (periplasm, n-C16:0), EC 3.1.3.27
   H2O + Phosphatidylglycerophosphate (dihexadecanoyl, n-C16:0) → Phosphatidylglycerol (dihexadecanoyl, n-C16:0) + Phosphate  (periplasm)

102. Phospholipase A1 (phosphatidylglycerol, n-C16:0) (periplasm)
   H2O + Phosphatidylglycerol (dihexadecanoyl, n-C16:0) → 2-Acyl-sn-glycero-3-phosphoglycerol (n-C16:0) + H+ + Hexadecanoate (n-C16:0)  (periplasm)

103. Phosphatidylglycerol phosphate phosphatase (periplasm, n-C16:1), EC 3.1.3.27
   H2O + Phosphatidylglycerophosphate (dihexadec-9-enoyl, n-C16:1) → Phosphatidylglycerol (dihexadec-9-enoyl, n-C16:1) + Phosphate  (periplasm)

104. Phospholipase A1 (phosphatidylglycerol, n-C16:1) (periplasm)
   H2O + Phosphatidylglycerol (dihexadec-9-enoyl, n-C16:1) → 2-Acyl-sn-glycero-3-phosphoglycerol (n-C16:1) + H+ + Hexadecenoate (n-C16:1)  (periplasm)

105. Phosphatidylglycerol phosphate phosphatase (periplasm, n-C18:0), EC 3.1.3.27
   H2O + Phosphatidylglycerophosphate (dioctadecanoyl, n-C18:0) → Phosphatidylglycerol (dioctadecanoyl, n-C18:0) + Phosphate  (periplasm)

106. Phospholipase A1 (phosphatidylglycerol, n-C18:0) (periplasm)
   H2O + Phosphatidylglycerol (dioctadecanoyl, n-C18:0) → 2-Acyl-sn-glycero-3-phosphoglycerol (n-C18:0) + H+ + Octadecanoate (n-C18:0)  (periplasm)

107. Phosphatidylglycerol phosphate phosphatase (periplasm, n-C18:1), EC 3.1.3.27
   H2O + Phosphatidylglycerophosphate (dioctadec-11-enoyl, n-C18:1) → Phosphatidylglycerol (dioctadec-11-enoyl, n-C18:1) + Phosphate  (periplasm)

108. Phospholipase A1 (phosphatidylglycerol, n-C18:1) (periplasm)
   H2O + Phosphatidylglycerol (dioctadec-11-enoyl, n-C18:1) → 2-Acyl-sn-glycero-3-phosphoglycerol (n-C18:1) + H+ + Octadecenoate (n-C18:1)  (periplasm)

109. Phospholipase A1 (phosphatidylethanolamine, n-C12:0) (periplasm)
   H2O + Phosphatidylethanolamine (didodecanoyl, n-C12:0) → 2-Acyl-sn-glycero-3-phosphoethanolamine (n-C12:0) + Dodecanoate (n-C12:0) + H+  (periplasm)

110. Phospholipase A1 (phosphatidylethanolamine, n-C14:0) (periplasm)
   H2O + Phosphatidylethanolamine (ditetradecanoyl, n-C14:0) → 2-Acyl-sn-glycero-3-phosphoethanolamine (n-C14:0) + H+ + Tetradecanoate (n-C14:0)  (periplasm)

111. Phospholipase A1 (phosphatidylethanolamine, n-C14:1) (periplasm)
   H2O + Phosphatidylethanolamine (ditetradec-7-enoyl, n-C14:1) → 2-Acyl-sn-glycero-3-phosphoethanolamine (n-C14:1) + H+ + Tetradecenoate (n-C14:1)  (periplasm)

112. Phospholipase A1 (phosphatidylethanolamine, n-C16:0) (periplasm), EC 3.1.1.32
   H2O + Phosphatidylethanolamine (dihexadecanoyl, n-C16:0) → 2-Acyl-sn-glycero-3-phosphoethanolamine (n-C16:0) + H+ + Hexadecanoate (n-C16:0)  (periplasm)

113. Phospholipase A1 (phosphatidylethanolamine, n-C16:1) (periplasm)
   H2O + Phosphatidylethanolamine (dihexadec-9enoyl, n-C16:1) → 2-Acyl-sn-glycero-3-phosphoethanolamine (n-C16:1) + H+ + Hexadecenoate (n-C16:1)  (periplasm)

114. Phospholipase A1 (phosphatidylethanolamine, n-C18:0) (periplasm), EC 3.1.1.32
   H2O + Phosphatidylethanolamine (dioctadecanoyl, n-C18:0) → 2-Acyl-sn-glycero-3-phosphoethanolamine (n-C18:0) + H+ + Octadecanoate (n-C18:0)  (periplasm)

115. Phospholipase A1 (phosphatidylethanolamine, n-C18:1) (periplasm)
   H2O + Phosphatidylethanolamine (dioctadec-11-enoyl, n-C18:1) → 2-Acyl-sn-glycero-3-phosphoethanolamine (n-C18:1) + H+ + Octadecenoate (n-C18:1)  (periplasm)

Genes: WP_083714035.1, WP_076346348.1, WP_083712868.1, WP_076343268.1, WP_083713325.1, WP_076349467.1, WP_076343831.1, WP_076349442.1, WP_076344377.1, WP_076344414.1, WP_076346112.1, WP_076351293.1, WP_076344562.1, WP_076346550.1, WP_099091985.1, WP_076344299.1, WP_076347144.1, WP_076350600.1

Subsystem: Glycerophospholipid metabolism